XMP biosynthesis via de novo pathway in Heliorestis convoluta

Class: Purine metabolism. Proteins placed by automatic annotation (unreviewed entries).

Sub-pathway: XMP from IMP
Step 1 of 1: IMP dehydrogenase (EC 1.1.1.205). Genes: guaB (FTV88_0706, A0A5Q2MWJ8)
  IMP + NAD(+) + H2O = XMP + NADH + H(+) [RHEA:11708]
